EMBL GEMs Domibacillus tundrae PAMC 80007: Tyrosine, Tryptophan, and Phenylalanine Metabolism
Organism: Domibacillus tundrae PAMC 80007
20 reactions and 22 genes.
The model file names no subsystems; reactions are grouped by the subsystem or pathway that their identifiers have in BiGG, VMH, KEGG or MetaCyc, so a group may be only a fragment of its pathway.

- D-Erythrose 4-phosphate + H2O + Phosphoenolpyruvate -> 2-Dehydro-3-deoxy-D-arabino-heptonate 7-phosphate + Phosphate in the cytosol. 3-deoxy-D-arabino-heptulosonate 7-phosphate synthetase (EC 2.5.1.54), encoded by WP_046178551.1.
- 2-Dehydro-3-deoxy-D-arabino-heptonate 7-phosphate -> 3-Dehydroquinate + Phosphate in the cytosol. 3-dehydroquinate synthase (EC 4.2.3.4), encoded by WP_046180504.1.
- 3-Dehydroquinate -> 3-Dehydroshikimate + H2O in the cytosol. 3-dehydroquinate dehydratase, irreversible (EC 4.2.1.10), encoded by WP_046180411.1.
- 3-Dehydroshikimate + H+ + NADPH <-> NADP+ + Shikimate in the cytosol. Shikimate dehydrogenase (EC 1.1.1.282), encoded by WP_046178734.1.
- ATP + Shikimate -> ADP + H+ + Shikimate 5-phosphate in the cytosol. Shikimate kinase (EC 2.7.1.71), encoded by WP_046180161.1.
- Phosphoenolpyruvate + Shikimate 5-phosphate <-> 5-O-(1-Carboxyvinyl)-3-phosphoshikimate + Phosphate in the cytosol. 3-phosphoshikimate 1-carboxyvinyltransferase (EC 2.5.1.19), encoded by WP_046180508.1.
- 5-O-(1-Carboxyvinyl)-3-phosphoshikimate -> Chorismate + Phosphate in the cytosol. Chorismate synthase (EC 4.2.3.5), encoded by WP_046180503.1.
- Chorismate + L-Glutamine -> Anthranilate + L-Glutamate + H+ + Pyruvate in the cytosol. Anthranilate synthase (EC 4.1.3.27), encoded by WP_046179808.1 or WP_082091647.1.
- Anthranilate + 5-Phospho-alpha-D-ribose 1-diphosphate -> Diphosphate + N-(5-Phospho-D-ribosyl)anthranilate in the cytosol. Anthranilate phosphoribosyltransferase (EC 2.4.2.18), encoded by WP_082091647.1.
- N-(5-Phospho-D-ribosyl)anthranilate -> 1-(2-Carboxyphenylamino)-1-deoxy-D-ribulose 5-phosphate in the cytosol. Phosphoribosylanthranilate isomerase (irreversible) (EC 5.3.1.24), encoded by WP_046181347.1.
- 1-(2-Carboxyphenylamino)-1-deoxy-D-ribulose 5-phosphate + H+ -> C'-(3-Indolyl)-glycerol 3-phosphate + CO2 + H2O in the cytosol. Indole-3-glycerol-phosphate synthase (EC 4.1.1.48), encoded by WP_046181346.1.
- C'-(3-Indolyl)-glycerol 3-phosphate + L-Serine -> Glyceraldehyde 3-phosphate + H2O + L-Tryptophan in the cytosol. Tryptophan synthase (indoleglycerol phosphate) (EC 4.2.1.20), encoded by WP_046181348.1 and WP_046181349.1.
- C'-(3-Indolyl)-glycerol 3-phosphate -> Glyceraldehyde 3-phosphate + Indole in the cytosol. Tryptophan synthase (indoleglycerol phosphate) (EC 4.2.1.20), encoded by WP_046181349.1.
- Indole + L-Serine -> H2O + L-Tryptophan in the cytosol. Tryptophan synthase (indole) (EC 4.2.1.20), encoded by WP_046181348.1.
- 2-Oxoglutarate + L-Phenylalanine <-> L-Glutamate + Phenylpyruvate in the cytosol. Phenylalanine transaminase (EC 2.6.1.9), encoded by WP_046178200.1 or WP_046179845.1 or WP_046180506.1 or WP_046180793.1 or WP_046181367.1.
- 2-Oxoglutarate + L-Tyrosine <-> 3-(4-Hydroxyphenyl)pyruvate + L-Glutamate in the cytosol. Tyrosine transaminase (EC 2.6.1.1, 2.6.1.5, 2.6.1.57), encoded by WP_046178200.1 or WP_046180506.1 or WP_046180793.1 or WP_046181367.1.
- CoA + Phenylpyruvate + Ferredoxin (oxidized form 4:2) <-> CO2 + H+ + Phenylacetyl-CoA + Ferredoxin (reduced form 4:2) in the cytosol. Indolepyruvate ferredoxin oxidoreductase (phenylpyvurate), no gene assigned.
- Chorismate -> Prephenate in the cytosol. Chorismate mutase (EC 5.4.99.5), encoded by WP_046178551.1 or WP_046178683.1 or WP_046180505.1.
- NAD+ + Prephenate -> 3-(4-Hydroxyphenyl)pyruvate + CO2 + NADH in the cytosol. Prephenate dehydrogenase (EC 1.3.1.12), encoded by WP_046180507.1.
- H+ + Prephenate -> CO2 + H2O + Phenylpyruvate in the cytosol. Prephenate dehydratase (EC 4.2.1.91), encoded by WP_046178684.1.

Genes: WP_082091647.1, WP_046179808.1, WP_046178551.1, WP_046178683.1, WP_046180505.1, WP_046180503.1, WP_046180504.1, WP_046180411.1, WP_046181346.1, WP_046178200.1, WP_046179845.1, WP_046180506.1, WP_046180793.1, WP_046181367.1, WP_046180507.1, WP_046178684.1, WP_046181347.1, WP_046180508.1, WP_046178734.1, WP_046180161.1, WP_046181348.1, WP_046181349.1